A KEGG organism pathway
Organism: Vreelandella titanicae (Prokaryotes > Bacteria > other Gammaproteobacteria > Vreelandella)
Derived from the reference map by orthology, which does not show that the pathway is active here.
Only part of this genome's gene assignments is listed here.

Reactions:
* L-Selenocysteine => L-Alanine + Hydrogen selenide. L-Selenocysteine + Reduced acceptor <=> Hydrogen selenide + L-Alanine + Acceptor (R03599, EC 4.4.1.16). Catalysed by cysteine desulfurase / selenocysteine lyase: HZS52_14265.
* Hydrogen selenide => Selenophosphoric acid. ATP + Hydrogen selenide + H2O <=> AMP + Selenophosphoric acid + Orthophosphate (R03595, EC 2.7.9.3). Catalysed by selenide, water dikinase: selD (HZS52_09700).
* Selenate => Adenylyl selenate. ATP + Selenate <=> Diphosphate + Adenylyl selenate (R04929, EC 2.7.7.4). Catalysed by bifunctional enzyme CysN/CysC: cysN (HZS52_20450); sulfate adenylyltransferase subunit 1: cysN (HZS52_19790); sulfate adenylyltransferase subunit 2: cysD (HZS52_19795).
* L-Selenocystathionine => Selenohomocysteine. L-Selenocystathionine + H2O <=> Selenohomocysteine + Ammonia + Pyruvate (R04941, EC 4.4.1.13). Catalysed by cysteine-S-conjugate beta-lyase: HZS52_02245.
* Selenohomocysteine => L-Selenomethionine. Selenohomocysteine + 5-Methyltetrahydropteroyltri-L-glutamate <=> L-Selenomethionine + Tetrahydropteroyltri-L-glutamate (R09365, EC 2.1.1.13, 2.1.1.14). Catalysed by 5-methyltetrahydrofolate--homocysteine methyltransferase: metH (HZS52_16825); 5-methyltetrahydropteroyltriglutamate--homocysteine methyltransferase: metE (HZS52_10115).
* L-Selenomethionine => Selenomethionyl-tRNA(Met). ATP + L-Selenomethionine + tRNA(Met) <=> AMP + Diphosphate + Selenomethionyl-tRNA(Met) (R04773, EC 6.1.1.10). Catalysed by methionyl-tRNA synthetase: metG (HZS52_17790).
* Selenite => Hydrogen selenide. Hydrogen selenide + 3 NADP+ + 3 H2O <=> Selenite + 3 NADPH + 5 H+ (R03596, EC 1.8.1.9). Catalysed by thioredoxin reductase (NADPH): trxB (HZS52_09595).
* Methylselenic acid => Methaneselenol. 2 NADPH + 2 H+ + Methylselenic acid <=> 2 NADP+ + 2 H2O + Methaneselenol (R09372, EC 1.8.1.9). Catalysed by thioredoxin reductase (NADPH): trxB.

This pathway is Selenocompound metabolism - Vreelandella titanicae.
KEGG pathway htt00450
Class: Metabolism > Metabolism of other amino acids
